Target: Rps6ka6
Organism: Mus musculus (translated from human by orthology)
Identifier: Q7TPS0
Protein name: Ribosomal protein S6 kinase alpha-6

Regulation collected from pathway and interaction resources:
Phosphorylation at Ser252 by Rps6ka6 [PhosphoSite, SIGNOR; PMID 15632195]